Organism: Oryza sativa Kitaake
Source: MapMan bin assignment (PLAZA 5.0)

Genes assigned to this bin (1):
- OsKitaake01g262500

MapMan bin: RNA processing > organelle machinery > RNA modification > C-to-U RNA editing > PPR-type RNA editing factor activities > RNA editing factor (MEF1)
Identifier: 16.11.3.3.4.3
Parent bin: RNA processing > organelle machinery > RNA modification > C-to-U RNA editing > PPR-type RNA editing factor activities
